Glycine, serine, alanine, and threonine metabolism in Corynebacterium durum F0235
Subsystem of AGORA2 Corynebacterium durum F0235, a genome-scale metabolic model of Corynebacterium durum F0235, version 2.01. It holds 16 reactions and 19 genes.

reaction | equation | compartment | EC | gene rule | PMID
ASPKi: aspartate kinase, irreversible | L-aspartate + ATP => 4-Phospho-L-aspartate + ADP | cytosol | - | 1035195.3.394.peg | -
ASAD: aspartate-semialdehyde dehydrogenase | L-Aspartate 4-semialdehyde + NADP+ + phosphate <=> 4-Phospho-L-aspartate + H+ + NADPH | cytosol | 1.2.1.11 | 1035195.3.395_2.peg | -
CHOLD: choline dehydrogenase | Choline + NAD+ => betaine aldehyde + H+ + NADH | cytosol | 1.1.1.-, 1.1.1.1 | g.29106.CDS.404 or (g.29106.CDS.2429 or g.29106.CDS.135) | -
BETALDHx: betaine-aldehyde dehydrogenase | betaine aldehyde + H2O + NAD+ => glycine betaine + 2 H+ + NADH | cytosol | 1.2.1.8 | g.29106.CDS.296 | -
BETALDHy: betaine-aldehyde dehydrogenase | betaine aldehyde + H2O + NADP+ => glycine betaine + 2 H+ + NADPH | cytosol | 1.2.1.8 | g.29106.CDS.296 | -
GCCb: glycine cleavage complex | S-Aminomethyldihydrolipoylprotein + 5,6,7,8-Tetrahydrofolate => Dihydrolipolprotein + 5,10-Methylenetetrahydrofolate + Ammonium | cytosol | 2.1.2.10 | g.29106.CDS.851 | -
GCCc: glycine-cleavage complex | Dihydrolipolprotein + NAD+ => H+ + Lipoylprotein + NADH | cytosol | 1.8.1.4 | g.29106.CDS.2519 or g.29106.CDS.781 | -
GHMT2r: Glycine Hydroxymethyltransferase, Reversible | L-serine + 5,6,7,8-Tetrahydrofolate <=> Glycine + H2O + 5,10-Methylenetetrahydrofolate | cytosol | 2.1.2.1 | 1035195.3.62.peg | -
HSDx: homoserine dehydrogenase (NADH) | L-homoserine + NAD+ <=> L-Aspartate 4-semialdehyde + H+ + NADH | cytosol | 1.1.1.3 | 1035195.3.188.peg | -
HSDy: homoserine dehydrogenase (NADPH) | L-homoserine + NADP+ <=> L-Aspartate 4-semialdehyde + H+ + NADPH | cytosol | 1.1.1.3 | 1035195.3.188.peg | -
HSK: homoserine kinase | ATP + L-homoserine => ADP + H+ + O-phosphonato-L-homoserine(2-) | cytosol | 2.7.1.39 | 1035195.3.189_6.peg | -
THRS: Threonine Synthase | H2O + O-phosphonato-L-homoserine(2-) => phosphate + L-threonine | cytosol | 4.2.3.1 | 1035195.3.1686.peg | -
THRD_L: L-Threonine Deaminase | L-threonine => 2-Oxobutanoate + Ammonium | cytosol | 4.3.1.19 | 1035195.3.1456_1.peg | -
PGCDr: 3-Phospho-D-glycerateNAD+ 2-oxidoreductase | 3-Phospho-D-glycerate + NAD+ <=> 3-phosphonatooxypyruvate(3-) + H+ + NADH | cytosol | 1.1.1.95 | 1035195.3.366.peg | -
PSERT: Phosphoserine Transaminase | 3-phosphonatooxypyruvate(3-) + L-glutamate => 2-Oxoglutarate + O-Phospho-L-serine | cytosol | 2.6.1.52 | 1035195.3.11_2.peg | -
PSP_L: Phosphoserine Phosphatase (L-Serine) | H2O + O-Phospho-L-serine => phosphate + L-serine | cytosol | 3.1.3.3 | 1035195.3.434_4.peg or 1035195.3.528_4.peg or 1035195.3.678_4.peg | -

Genes: 1035195.3.395_2.peg, 1035195.3.394.peg, g.29106.CDS.296, g.29106.CDS.404, g.29106.CDS.2429, g.29106.CDS.135, g.29106.CDS.851, g.29106.CDS.2519, g.29106.CDS.781, 1035195.3.62.peg, 1035195.3.188.peg, 1035195.3.189_6.peg, 1035195.3.366.peg, 1035195.3.11_2.peg, 1035195.3.434_4.peg, 1035195.3.528_4.peg, 1035195.3.678_4.peg, 1035195.3.1456_1.peg, 1035195.3.1686.peg